Gut microbiome atlas model msp_1526: Pentose phosphate pathway
Organism: unclassified Succinatimonas (metagenomic species pangenome msp_1526)
16 reactions.
The model file names no subsystems; reactions are grouped by the subsystem or pathway that their identifiers have in BiGG, VMH, KEGG or MetaCyc, so a group may be only a fragment of its pathway.

1. ATP:D-ribose 5-phosphotransferase, EC 2.7.1.15
   ATP + D-Ribose → ADP + ribose-5-phosphate  (cytosol)

2. ATP:D-ribose-5-phosphate pyrophosphotransferase, EC 2.7.6.1
   ATP + ribose-5-phosphate → AMP + PRPP  (cytosol)

3. D-Ribose-5-phosphate ketol-isomerase, EC 5.3.1.6
   ribose-5-phosphate ⇌ D-Ribulose5-phosphate  (cytosol)

4. 6-Phospho-D-gluconate:NADP+ 2-oxidoreductase (decarboxylating), EC 1.1.1.44
   NADP + 6-Phospho-D-gluconate ⇌ NADPH + CO2 + D-Ribulose5-phosphate  (cytosol)

5. D-Ribulose-5-phosphate 3-epimerase, EC 5.1.3.1
   D-Ribulose5-phosphate ⇌ D-Xylulose5-phosphate  (cytosol)

6. D-Ribose 1,5-phosphomutase, EC 5.4.2.2, 5.4.2.7
   Ribose 1-phosphate ⇌ ribose-5-phosphate  (cytosol)

7. 2-Deoxy-D-ribose-5-phosphate acetaldehyde-lyase, EC 4.1.2.4
   deoxyribose-5-phosphate ⇌ Acetaldehyde + Glyceraldehyde3-phosphate  (cytosol)

8. Sedoheptulose-7-phosphate:D-glyceraldehyde-3-phosphate, EC 2.2.1.1
   Glyceraldehyde3-phosphate + Sedoheptulose7-phosphate → ribose-5-phosphate + D-Xylulose5-phosphate  (cytosol)

9. 2-dehydro-3-deoxy-D-gluconate-6-phosphate, EC 4.1.2.14
   2-Keto-3-deoxy-6-phosphogluconate ⇌ Pyruvate + Glyceraldehyde3-phosphate  (cytosol)

10. ATP:2-dehydro-3-deoxy-D-gluconate 6-phosphotransferase, EC 2.7.1.45
   ATP + 2-keto-3-deoxygluconate → ADP + 2-Keto-3-deoxy-6-phosphogluconate  (cytosol)

11. D-gluconate:NADP+ oxidoreductase, EC 1.1.1.215
   NADPH + H+ + 2-Dehydro-D-gluconate → NADP + GLCN  (cytosol)

12. ATP:D-Gluconate 6-phosphotransferase, EC 2.7.1.12
   ATP + GLCN → ADP + 6-Phospho-D-gluconate  (cytosol)

13. 6-Phospho-D-gluconate hydro-lyase, EC 4.2.1.12
   6-Phospho-D-gluconate → H2O + 2-Keto-3-deoxy-6-phosphogluconate  (cytosol)

14. Deoxyribokinase, EC 2.7.1.15
   ADP + deoxyribose-5-phosphate ⇌ ATP + Thyminose  (cytosol)

15. glyceraldehyde ferredoxin oxidoreductase, EC 1.2.7.5
   H2O + D-Glyceraldehyde + Oxidizedferredoxin ⇌ H+ + Glycerate + Reducedferredoxin  (cytosol)

16. glycerate kinase, EC 2.7.1.31
   ATP + Glycerate → ADP + 2-Phospho-D-glycerate  (cytosol)